# Lipid metabolism > lipid degradation > phospholipase activities > phospholipase A1 activities > phospholipase A1 (PA-PLA1)

Organism: Utricularia gibba
Source: MapMan bin assignment (PLAZA 5.0)

Genes assigned to this bin (1):
- unitig_8.g3682

Identifier: 5.7.2.1.2
Parent bin: Lipid metabolism > lipid degradation > phospholipase activities > phospholipase A1 activities
